Pathway: Non-homologous end-joining - Lactuca sativa (garden lettuce)
KEGG pathway lsv03450
Organism: Lactuca sativa (garden lettuce) (Eukaryotes > Plants > Eudicots > Daisy family)
The steps and any description are KEGG's general ones. This genome's genes are matched to them by orthology.
Class: Genetic Information Processing > Replication and repair

## Genes
KU70 (111917223): ATP-dependent DNA helicase 2 subunit KU70 [K10884]
KU80 (111916115): ATP-dependent DNA helicase 2 subunit KU80 [K10885]
POL{LAMBDA} (111886150): DNA polymerase lambda [K03512; EC 2.7.7.7, 4.2.99.-]
ATLIG4 (111896824): DNA ligase 4 [K10777; EC 6.5.1.1]
111897345: DNA repair protein XRCC4 [K10886]
MRE11 (111895473): double-strand break repair protein MRE11 isoform X2 [K10865]
LOC111892034 (111892034): flap endonuclease 1 [K04799; EC 3.1.-.-]
